Phytohormone action > abscisic acid > perception and signalling > receptor activities > plasma membrane-localized receptor (GTG)
Brassica oleracea, MapMan bin assignment (PLAZA 5.0)

Identifier: 11.1.2.1.4
Parent bin: Phytohormone action > abscisic acid > perception and signalling > receptor activities

Genes assigned to this bin (2):
- BolC1t02332H
- BolC2t08248H
